Trehalose biosynthesis I

Organism: Cajanus cajan
Source: Plant Reactome R-CCA-1119516; GO: trehalose biosynthetic process (GO:0005992)

Inferred computationally, by protein orthology, from the curated rice pathway; names of forms and residue numbers follow that pathway's proteins.

Part of: Carbohydrate metabolism

Steps in order:

Step 1. alpha,alpha-trehalose-phosphate synthase (UDP-forming)
Inputs: G6P + UDP-Glc
Outputs: UDP + αα-T6P + H+
Compartment: cytosol
Enzyme or catalyst: alpha,alpha-trehalose-phosphate synthase (UDP-forming), alpha,alpha-trehalose-phosphate synthase (UDP-forming) activity (EC 2.4.1.15)
Where:
  G6P = alpha-D-glucose 6-phosphate(2-)
  UDP-Glc = UDP-alpha-D-glucose(2-)
  αα-T6P = alpha,alpha-trehalose 6-phosphate
  alpha,alpha-trehalose-phosphate synthase (UDP-forming) = any of C.cajan_29339, Homologues of trehalose-6-phosphate synthase (LOC_OS05G44210.1), Homologues of trehalose-6-phosphate synthase (LOC_OS09G20990.1), C.cajan_25964, Homologues of trehalose phosphatase (LOC_OS12G32130.1)
  Homologues of trehalose-6-phosphate synthase (LOC_OS05G44210.1) = any of C.cajan_48073, C.cajan_36778, C.cajan_03339, C.cajan_21991
  Homologues of trehalose-6-phosphate synthase (LOC_OS09G20990.1) = any of C.cajan_02460, C.cajan_30285, C.cajan_34732, C.cajan_12094
  Homologues of trehalose phosphatase (LOC_OS12G32130.1) = any of C.cajan_38384, C.cajan_16426
Next: step 2

Step 2. Trehalose-phosphatase
Inputs: αα-T6P + H2O
Outputs: alpha,alpha'-trehalose + Pi
Compartment: cytosol
Enzyme or catalyst: Homologues of trehalose-phosphatase (LOC_Os10g40550), trehalose-phosphatase activity (EC 3.1.3.12)
Where:
  Homologues of trehalose-phosphatase (LOC_Os10g40550) = any of C.cajan_34155, C.cajan_20895, C.cajan_34163, C.cajan_34164, C.cajan_39477

Participating genes (17): C.cajan_02460, C.cajan_03339, C.cajan_12094, C.cajan_16426, C.cajan_20895, C.cajan_21991, C.cajan_25964, C.cajan_29339, C.cajan_30285, C.cajan_34155, C.cajan_34163, C.cajan_34164, C.cajan_34732, C.cajan_36778, C.cajan_38384, C.cajan_39477, C.cajan_48073